Organism: Lotus japonicus
Source: PlantRegMap (part 3 of 3)
Method: promoter scan with the factor's binding motif, no further support

Genes with the motif in their promoter, continued:
Lj3g3v1132510, Lj3g3v1132520, Lj3g3v1132680, Lj3g3v1132690, Lj3g3v1149140, Lj3g3v1182340, Lj3g3v1204520, Lj3g3v1204580, Lj3g3v1225610, Lj3g3v1238840, Lj3g3v1238860, Lj3g3v1261170, Lj3g3v1293360, Lj3g3v1293370, Lj3g3v1294570, Lj3g3v1294660, Lj3g3v1295830, Lj3g3v1297040, Lj3g3v1297290, Lj3g3v1297300, Lj3g3v1313790, Lj3g3v1314800, Lj3g3v1339060, Lj3g3v1339080, Lj3g3v1340340,
Lj3g3v1340350, Lj3g3v1340380, Lj3g3v1340410, Lj3g3v1340530, Lj3g3v1340580, Lj3g3v1378130, Lj3g3v1378250, Lj3g3v1378260, Lj3g3v1378310, Lj3g3v1378320, Lj3g3v1378370, Lj3g3v1393750, Lj3g3v1393760, Lj3g3v1393770, Lj3g3v1393780, Lj3g3v1393800, Lj3g3v1393810, Lj3g3v1403860, Lj3g3v1403880, Lj3g3v1403950, Lj3g3v1404100, Lj3g3v1407370, Lj3g3v1407390, Lj3g3v1407460, Lj3g3v1407490,
Lj3g3v1411760, Lj3g3v1421780, Lj3g3v1422940, Lj3g3v1422950, Lj3g3v1428130, Lj3g3v1472530, Lj3g3v1473580, Lj3g3v1475620, Lj3g3v1475660, Lj3g3v1475800, Lj3g3v1541190, Lj3g3v1541390, Lj3g3v1571320, Lj3g3v1581530, Lj3g3v1581610, Lj3g3v1591630, Lj3g3v1591640, Lj3g3v1603890, Lj3g3v1604060, Lj3g3v1605080, Lj3g3v1631570, Lj3g3v1631660, Lj3g3v1631730, Lj3g3v1631750, Lj3g3v1631810,
Lj3g3v1631900, Lj3g3v1631910, Lj3g3v1642010, Lj3g3v1642020, Lj3g3v1642100, Lj3g3v1642110, Lj3g3v1642120, Lj3g3v1642190, Lj3g3v1642230, Lj3g3v1665810, Lj3g3v1665820, Lj3g3v1665990, Lj3g3v1666000, Lj3g3v1666220, Lj3g3v1667280, Lj3g3v1667290, Lj3g3v1670370, Lj3g3v1683560, Lj3g3v1684640, Lj3g3v1696690, Lj3g3v1716740, Lj3g3v1729090, Lj3g3v1729120, Lj3g3v1729130, Lj3g3v1729150,
Lj3g3v1760420, Lj3g3v1770600, Lj3g3v1770610, Lj3g3v1770630, Lj3g3v1770710, Lj3g3v1770820, Lj3g3v1773040, Lj3g3v1789220, Lj3g3v1789250, Lj3g3v1790350, Lj3g3v1820540, Lj3g3v1820810, Lj3g3v1832020, Lj3g3v1832040, Lj3g3v1834120, Lj3g3v1834130, Lj3g3v1834210, Lj3g3v1855650, Lj3g3v1855670, Lj3g3v1866040, Lj3g3v1876060, Lj3g3v1876070, Lj3g3v1876210, Lj3g3v1876220, Lj3g3v1907670,
Lj3g3v1918720, Lj3g3v1931860, Lj3g3v1953330, Lj3g3v1953470, Lj3g3v1953550, Lj3g3v1953560, Lj3g3v1956730, Lj3g3v1959040, Lj3g3v1981150, Lj3g3v1981260, Lj3g3v1981280, Lj3g3v1981300, Lj3g3v1983390, Lj3g3v1983400, Lj3g3v1983520, Lj3g3v1983600, Lj3g3v1993750, Lj3g3v1993810, Lj3g3v1993830, Lj3g3v1993860, Lj3g3v2027040, Lj3g3v2027050, Lj3g3v2027150, Lj3g3v2027310, Lj3g3v2027420,
Lj3g3v2040030, Lj3g3v2040170, Lj3g3v2042220, Lj3g3v2042250, Lj3g3v2054350, Lj3g3v2054370, Lj3g3v2054390, Lj3g3v2057520, Lj3g3v2058580, Lj3g3v2075880, Lj3g3v2085930, Lj3g3v2172630, Lj3g3v2172640, Lj3g3v2185870, Lj3g3v2188160, Lj3g3v2210340, Lj3g3v2210370, Lj3g3v2210380, Lj3g3v2210440, Lj3g3v2236890, Lj3g3v2246970, Lj3g3v2247040, Lj3g3v2247100, Lj3g3v2247150, Lj3g3v2247160,
Lj3g3v2261380, Lj3g3v2272420, Lj3g3v2285480, Lj3g3v2285490, Lj3g3v2286550, Lj3g3v2296580, Lj3g3v2297650, Lj3g3v2309720, Lj3g3v2309730, Lj3g3v2309990, Lj3g3v2310000, Lj3g3v2310050, Lj3g3v2314190, Lj3g3v2315310, Lj3g3v2315390, Lj3g3v2315440, Lj3g3v2316610, Lj3g3v2316670, Lj3g3v2317830, Lj3g3v2317900, Lj3g3v2317910, Lj3g3v2317920, Lj3g3v2317970, Lj3g3v2318040, Lj3g3v2318050,
Lj3g3v2318140, Lj3g3v2318300, Lj3g3v2318350, Lj3g3v2320570, Lj3g3v2320620, Lj3g3v2320750, Lj3g3v2330760, Lj3g3v2330840, Lj3g3v2330850, Lj3g3v2340910, Lj3g3v2341020, Lj3g3v2341030, Lj3g3v2341040, Lj3g3v2341050, Lj3g3v2341060, Lj3g3v2341070, Lj3g3v2387580, Lj3g3v2388660, Lj3g3v2388750, Lj3g3v2401880, Lj3g3v2416320, Lj3g3v2427540, Lj3g3v2441710, Lj3g3v2442110, Lj3g3v2443200,
Lj3g3v2443250, Lj3g3v2443260, Lj3g3v2453350, Lj3g3v2476550, Lj3g3v2477610, Lj3g3v2477680, Lj3g3v2484060, Lj3g3v2484070, Lj3g3v2484110, Lj3g3v2515210, Lj3g3v2515230, Lj3g3v2515240, Lj3g3v2515290, Lj3g3v2515470, Lj3g3v2518950, Lj3g3v2520030, Lj3g3v2532280, Lj3g3v2563430, Lj3g3v2564450, Lj3g3v2575510, Lj3g3v2575520, Lj3g3v2576210, Lj3g3v2576260, Lj3g3v2576430, Lj3g3v2576510,
Lj3g3v2576820, Lj3g3v2576840, Lj3g3v2634540, Lj3g3v2655630, Lj3g3v2664330, Lj3g3v2664340, Lj3g3v2664380, Lj3g3v2664400, Lj3g3v2691710, Lj3g3v2691740, Lj3g3v2692910, Lj3g3v2693020, Lj3g3v2693070, Lj3g3v2693140, Lj3g3v2693320, Lj3g3v2693330, Lj3g3v2693340, Lj3g3v2693350, Lj3g3v2693360, Lj3g3v2693390, Lj3g3v2693420, Lj3g3v2693430, Lj3g3v2693440, Lj3g3v2693480, Lj3g3v2704600,
Lj3g3v2706660, Lj3g3v2718790, Lj3g3v2720000, Lj3g3v2722610, Lj3g3v2735070, Lj3g3v2735080, Lj3g3v2735100, Lj3g3v2738610, Lj3g3v2740680, Lj3g3v2740690, Lj3g3v2741820, Lj3g3v2742980, Lj3g3v2744040, Lj3g3v2769310, Lj3g3v2769460, Lj3g3v2781600, Lj3g3v2807880, Lj3g3v2809240, Lj3g3v2809250, Lj3g3v2809340, Lj3g3v2809730, Lj3g3v2810110, Lj3g3v2811140, Lj3g3v2837410, Lj3g3v2838590,
Lj3g3v2850100, Lj3g3v2851180, Lj3g3v2851190, Lj3g3v2861380, Lj3g3v2887020, Lj3g3v2887120, Lj3g3v2887130, Lj3g3v2888240, Lj3g3v2888570, Lj3g3v2904040, Lj3g3v2904060, Lj3g3v2908380, Lj3g3v2921050, Lj3g3v2921090, Lj3g3v2926290, Lj3g3v2948590, Lj3g3v2949670, Lj3g3v2970750, Lj3g3v2983930, Lj3g3v2984990, Lj3g3v2985060, Lj3g3v2990300, Lj3g3v2995950, Lj3g3v3006140, Lj3g3v3006150,
Lj3g3v3006280, Lj3g3v3006290, Lj3g3v3016620, Lj3g3v3031050, Lj3g3v3032060, Lj3g3v3032110, Lj3g3v3033170, Lj3g3v3033230, Lj3g3v3033260, Lj3g3v3053420, Lj3g3v3056610, Lj3g3v3056620, Lj3g3v3056690, Lj3g3v3056820, Lj3g3v3056830, Lj3g3v3056850, Lj3g3v3085480, Lj3g3v3085520, Lj3g3v3085770, Lj3g3v3085790, Lj3g3v3085810, Lj3g3v3085950, Lj3g3v3086170, Lj3g3v3087450, Lj3g3v3097570,
Lj3g3v3132880, Lj3g3v3154050, Lj3g3v3155150, Lj3g3v3188460, Lj3g3v3188600, Lj3g3v3199770, Lj3g3v3200850, Lj3g3v3235400, Lj3g3v3236500, Lj3g3v3236680, Lj3g3v3236720, Lj3g3v3260410, Lj3g3v3314920, Lj3g3v3314930, Lj3g3v3315960, Lj3g3v3336170, Lj3g3v3337540, Lj3g3v3337550, Lj3g3v3337560, Lj3g3v3337580, Lj3g3v3337610, Lj3g3v3337630, Lj3g3v3337640, Lj3g3v3337690, Lj3g3v3337700,
Lj3g3v3338600, Lj3g3v3360750, Lj3g3v3360940, Lj3g3v3362000, Lj3g3v3363080, Lj3g3v3363490, Lj3g3v3363540, Lj3g3v3375960, Lj3g3v3376240, Lj3g3v3376500, Lj3g3v3386650, Lj3g3v3430220, Lj3g3v3451370, Lj3g3v3453440, Lj3g3v3475640, Lj3g3v3475740, Lj3g3v3487870, Lj3g3v3500030, Lj3g3v3500130, Lj3g3v3510290, Lj3g3v3511330, Lj3g3v3513440, Lj3g3v3513700, Lj3g3v3513710, Lj3g3v3513790,
Lj3g3v3523850, Lj3g3v3523860, Lj3g3v3525950, Lj3g3v3525980, Lj3g3v3527120, Lj3g3v3527300, Lj3g3v3527380, Lj3g3v3527540, Lj3g3v3541710, Lj3g3v3541720, Lj3g3v3557040, Lj3g3v3557050, Lj3g3v3601540, Lj3g3v3613600, Lj3g3v3615680, Lj3g3v3617830, Lj3g3v3627840, Lj3g3v3627890, Lj3g3v3638950, Lj3g3v3639200, Lj3g3v3639210, Lj3g3v3639570, Lj3g3v3639580, Lj3g3v3639850, Lj3g3v3640340,
Lj3g3v3654520, Lj3g3v3666610, Lj3g3v3678750, Lj3g3v3689870, Lj3g3v3689950, Lj3g3v3690080, Lj3g3v3690090, Lj3g3v3690100, Lj3g3v3737680, Lj3g3v3737700, Lj3g3v3747850, Lj3g3v3752140, Lj3g3v3752180, Lj3g3v3752330, Lj3g3v3754390, Lj3g3v3754400, Lj4g3v0002140, Lj4g3v0014330, Lj4g3v0015340, Lj4g3v0070730, Lj4g3v0070940, Lj4g3v0072180, Lj4g3v0072460, Lj4g3v0073480, Lj4g3v0073540,
Lj4g3v0095140, Lj4g3v0095170, Lj4g3v0096260, Lj4g3v0096280, Lj4g3v0119570, Lj4g3v0119590, Lj4g3v0119700, Lj4g3v0119850, Lj4g3v0119900, Lj4g3v0120010, Lj4g3v0120020, Lj4g3v0120030, Lj4g3v0120270, Lj4g3v0120280, Lj4g3v0120320, Lj4g3v0120330, Lj4g3v0120440, Lj4g3v0135640, Lj4g3v0137730, Lj4g3v0137760, Lj4g3v0147770, Lj4g3v0148810, Lj4g3v0149380, Lj4g3v0149390, Lj4g3v0149400,
Lj4g3v0149430, Lj4g3v0151550, Lj4g3v0151560.2, Lj4g3v0151590, Lj4g3v0151610, Lj4g3v0151620, Lj4g3v0153780, Lj4g3v0153820, Lj4g3v0163990, Lj4g3v0166090, Lj4g3v0166220, Lj4g3v0177480, Lj4g3v0177630, Lj4g3v0177640, Lj4g3v0177650, Lj4g3v0189890, Lj4g3v0189960, Lj4g3v0189970, Lj4g3v0244180, Lj4g3v0254390, Lj4g3v0280790, Lj4g3v0280920, Lj4g3v0280930, Lj4g3v0280940, Lj4g3v0281020,
Lj4g3v0286090, Lj4g3v0286100, Lj4g3v0286210, Lj4g3v0288340, Lj4g3v0298390, Lj4g3v0299420, Lj4g3v0299440, Lj4g3v0331600, Lj4g3v0335760, Lj4g3v0335820, Lj4g3v0335830, Lj4g3v0336230, Lj4g3v0336300, Lj4g3v0336350, Lj4g3v0336470, Lj4g3v0336600, Lj4g3v0336610, Lj4g3v0336620, Lj4g3v0336860, Lj4g3v0336870, Lj4g3v0338110, Lj4g3v0340660, Lj4g3v0340670, Lj4g3v0341130, Lj4g3v0365680,
Lj4g3v0385880, Lj4g3v0386050, Lj4g3v0388260, Lj4g3v0388270, Lj4g3v0409430, Lj4g3v0409450, Lj4g3v0409550, Lj4g3v0411580, Lj4g3v0423030, Lj4g3v0423160, Lj4g3v0423230, Lj4g3v0445540, Lj4g3v0448950, Lj4g3v0450110, Lj4g3v0450170, Lj4g3v0450260, Lj4g3v0450270, Lj4g3v0450280, Lj4g3v0450420, Lj4g3v0450510, Lj4g3v0450760, Lj4g3v0450890, Lj4g3v0451260, Lj4g3v0451270, Lj4g3v0462390,
Lj4g3v0462400, Lj4g3v0462540, Lj4g3v0462570, Lj4g3v0462640, Lj4g3v0462650, Lj4g3v0462670, Lj4g3v0462680, Lj4g3v0462690, Lj4g3v0462710, Lj4g3v0462720, Lj4g3v0462740, Lj4g3v0472860, Lj4g3v0473200, Lj4g3v0473420, Lj4g3v0473510, Lj4g3v0484360, Lj4g3v0484400, Lj4g3v0484520, Lj4g3v0484790, Lj4g3v0484830, Lj4g3v0485390, Lj4g3v0485400, Lj4g3v0485410, Lj4g3v0485600, Lj4g3v0485930,
Lj4g3v0485940, Lj4g3v0486130, Lj4g3v0496540, Lj4g3v0496730, Lj4g3v0496780, Lj4g3v0506930, Lj4g3v0510080, Lj4g3v0510170, Lj4g3v0523520, Lj4g3v0523550, Lj4g3v0524580, Lj4g3v0524590, Lj4g3v0575050, Lj4g3v0575360, Lj4g3v0575430, Lj4g3v0575570, Lj4g3v0575620, Lj4g3v0586760, Lj4g3v0586790, Lj4g3v0598850, Lj4g3v0599880, Lj4g3v0599890, Lj4g3v0620090, Lj4g3v0620110, Lj4g3v0620180,
Lj4g3v0620330, Lj4g3v0620560, Lj4g3v0620590, Lj4g3v0630810, Lj4g3v0630860, Lj4g3v0630870, Lj4g3v0631120, Lj4g3v0631170, Lj4g3v0632200, Lj4g3v0633320, Lj4g3v0633570, Lj4g3v0644090, Lj4g3v0654140, Lj4g3v0654150, Lj4g3v0654190, Lj4g3v0654200, Lj4g3v0654210, Lj4g3v0654240, Lj4g3v0654310, Lj4g3v0654420, Lj4g3v0654470, Lj4g3v0654580, Lj4g3v0668010, Lj4g3v0668150, Lj4g3v0668170,
Lj4g3v0669660, Lj4g3v0669740, Lj4g3v0669810, Lj4g3v0669830, Lj4g3v0684250, Lj4g3v0685430, Lj4g3v0686480, Lj4g3v0708660, Lj4g3v0709680, Lj4g3v0743840, Lj4g3v0755910, Lj4g3v0755920, Lj4g3v0758180, Lj4g3v0758190, Lj4g3v0768420, Lj4g3v0768480, Lj4g3v0768580, Lj4g3v0770830, Lj4g3v0770840, Lj4g3v0770890, Lj4g3v0770910, Lj4g3v0772180, Lj4g3v0783210, Lj4g3v0793280, Lj4g3v0793310,
Lj4g3v0804540, Lj4g3v0806620, Lj4g3v0816690, Lj4g3v0816850, Lj4g3v0843260, Lj4g3v0867470, Lj4g3v0867530, Lj4g3v0877630, Lj4g3v0877640, Lj4g3v0877670, Lj4g3v0879020, Lj4g3v0879050, Lj4g3v0879060, Lj4g3v0879070, Lj4g3v0879120, Lj4g3v0879140, Lj4g3v0879150, Lj4g3v0879180, Lj4g3v0879200, Lj4g3v0879210, Lj4g3v0880280, Lj4g3v0911390, Lj4g3v0962200, Lj4g3v0975450, Lj4g3v0985590,
Lj4g3v0985710, Lj4g3v0985720, Lj4g3v0987830, Lj4g3v0998900, Lj4g3v0998910, Lj4g3v1034220, Lj4g3v1034230, Lj4g3v1034370, Lj4g3v1037610, Lj4g3v1037680, Lj4g3v1037740, Lj4g3v1037750, Lj4g3v1062230, Lj4g3v1062290, Lj4g3v1073580, Lj4g3v1073790, Lj4g3v1083980, Lj4g3v1085030, Lj4g3v1090530, Lj4g3v1097270, Lj4g3v1107560, Lj4g3v1107580, Lj4g3v1107790, Lj4g3v1107950, Lj4g3v1107970,
Lj4g3v1107990, Lj4g3v1108080, Lj4g3v1108130, Lj4g3v1130570, Lj4g3v1140610, Lj4g3v1141710, Lj4g3v1151860, Lj4g3v1152990, Lj4g3v1153100, Lj4g3v1153110, Lj4g3v1154430, Lj4g3v1154470, Lj4g3v1154480, Lj4g3v1200870, Lj4g3v1202210, Lj4g3v1212390, Lj4g3v1213500, Lj4g3v1217140, Lj4g3v1217150, Lj4g3v1217160, Lj4g3v1218320, Lj4g3v1219430, Lj4g3v1223730, Lj4g3v1223820, Lj4g3v1223830,
Lj4g3v1235940, Lj4g3v1259150, Lj4g3v1273690, Lj4g3v1273770, Lj4g3v1273840, Lj4g3v1273910, Lj4g3v1286120, Lj4g3v1286130, Lj4g3v1286150, Lj4g3v1286180, Lj4g3v1286240, Lj4g3v1287260, Lj4g3v1288460, Lj4g3v1303730, Lj4g3v1303740, Lj4g3v1315010, Lj4g3v1315020, Lj4g3v1316120, Lj4g3v1316330, Lj4g3v1327570, Lj4g3v1329080, Lj4g3v1329670, Lj4g3v1329690, Lj4g3v1329730, Lj4g3v1329740,
Lj4g3v1329910, Lj4g3v1330350, Lj4g3v1330360, Lj4g3v1330400, Lj4g3v1330590, Lj4g3v1331720, Lj4g3v1332700, Lj4g3v1333320, Lj4g3v1333330, Lj4g3v1333360, Lj4g3v1333400, Lj4g3v1333540, Lj4g3v1334890, Lj4g3v1334900, Lj4g3v1335240, Lj4g3v1335280, Lj4g3v1335360, Lj4g3v1335400, Lj4g3v1335580, Lj4g3v1345700, Lj4g3v1345710, Lj4g3v1345750, Lj4g3v1345760, Lj4g3v1366850, Lj4g3v1388230,
Lj4g3v1388380, Lj4g3v1388430, Lj4g3v1388440, Lj4g3v1388470, Lj4g3v1388630, Lj4g3v1388810, Lj4g3v1388920, Lj4g3v1388950, Lj4g3v1389160, Lj4g3v1389280, Lj4g3v1389390, Lj4g3v1399950, Lj4g3v1399960, Lj4g3v1414210, Lj4g3v1438560, Lj4g3v1440660, Lj4g3v1440690, Lj4g3v1440710, Lj4g3v1440780, Lj4g3v1474150, Lj4g3v1476170, Lj4g3v1499370, Lj4g3v1512570, Lj4g3v1514850, Lj4g3v1535000,
Lj4g3v1539380, Lj4g3v1539390, Lj4g3v1539400, Lj4g3v1539410, Lj4g3v1559460, Lj4g3v1561580, Lj4g3v1572800, Lj4g3v1586940, Lj4g3v1586950, Lj4g3v1599240, Lj4g3v1604510, Lj4g3v1634180, Lj4g3v1635210, Lj4g3v1635220, Lj4g3v1635300, Lj4g3v1635450, Lj4g3v1635460, Lj4g3v1635540, Lj4g3v1635580, Lj4g3v1647690, Lj4g3v1682040, Lj4g3v1683180, Lj4g3v1683260, Lj4g3v1719690, Lj4g3v1719710,
Lj4g3v1720860, Lj4g3v1720870, Lj4g3v1720890, Lj4g3v1721950, Lj4g3v1725050, Lj4g3v1748320, Lj4g3v1773650, Lj4g3v1774690, Lj4g3v1787160, Lj4g3v1813510, Lj4g3v1833570, Lj4g3v1877050, Lj4g3v1877090, Lj4g3v1880330, Lj4g3v1880570, Lj4g3v1880580, Lj4g3v1880730, Lj4g3v1880800, Lj4g3v1880980, Lj4g3v1881070, Lj4g3v1881260, Lj4g3v1881390, Lj4g3v1881480, Lj4g3v1881500, Lj4g3v1881530,
Lj4g3v1881590, Lj4g3v1881600, Lj4g3v1881800, Lj4g3v1893240, Lj4g3v1894500, Lj4g3v1894740, Lj4g3v1895880, Lj4g3v1896530, Lj4g3v1896540, Lj4g3v1933240, Lj4g3v1934510, Lj4g3v1970870, Lj4g3v1972120, Lj4g3v1982170, Lj4g3v1983400, Lj4g3v1983460, Lj4g3v1983580, Lj4g3v2015140, Lj4g3v2017250, Lj4g3v2020420, Lj4g3v2020430, Lj4g3v2020550, Lj4g3v2023760, Lj4g3v2023980, Lj4g3v2058320,
Lj4g3v2091490, Lj4g3v2092500, Lj4g3v2096040, Lj4g3v2119290, Lj4g3v2120340, Lj4g3v2120460, Lj4g3v2120630, Lj4g3v2121690, Lj4g3v2137120, Lj4g3v2139950, Lj4g3v2140000, Lj4g3v2140010, Lj4g3v2140230, Lj4g3v2141360, Lj4g3v2151420, Lj4g3v2172520, Lj4g3v2172540, Lj4g3v2172780, Lj4g3v2172930, Lj4g3v2175060, Lj4g3v2176090, Lj4g3v2177100, Lj4g3v2179290, Lj4g3v2191460, Lj4g3v2191480,
Lj4g3v2192540, Lj4g3v2193560, Lj4g3v2203590, Lj4g3v2203620, Lj4g3v2214830, Lj4g3v2214860, Lj4g3v2214910, Lj4g3v2214960, Lj4g3v2214990, Lj4g3v2215050, Lj4g3v2215150, Lj4g3v2215190, Lj4g3v2215440, Lj4g3v2215600, Lj4g3v2249020, Lj4g3v2263920, Lj4g3v2265240, Lj4g3v2265250, Lj4g3v2267480, Lj4g3v2268720, Lj4g3v2270870, Lj4g3v2293380, Lj4g3v2295520, Lj4g3v2295560, Lj4g3v2295730,
Lj4g3v2313590, Lj4g3v2313620, Lj4g3v2313640, Lj4g3v2337960, Lj4g3v2348000, Lj4g3v2364200, Lj4g3v2373760, Lj4g3v2374840, Lj4g3v2375040, Lj4g3v2376200, Lj4g3v2378360, Lj4g3v2400680, Lj4g3v2403220, Lj4g3v2404370, Lj4g3v2406420, Lj4g3v2406430, Lj4g3v2406440, Lj4g3v2434980, Lj4g3v2467280, Lj4g3v2468330, Lj4g3v2489550, Lj4g3v2523910, Lj4g3v2527070, Lj4g3v2528140, Lj4g3v2539320,
Lj4g3v2539330, Lj4g3v2573790, Lj4g3v2573960, Lj4g3v2575010, Lj4g3v2575020, Lj4g3v2578290, Lj4g3v2579320, Lj4g3v2581420, Lj4g3v2603590, Lj4g3v2603640, Lj4g3v2603700, Lj4g3v2603780, Lj4g3v2603820, Lj4g3v2604120, Lj4g3v2604170, Lj4g3v2604230, Lj4g3v2604240, Lj4g3v2604450, Lj4g3v2604460, Lj4g3v2616120, Lj4g3v2618310, Lj4g3v2618510, Lj4g3v2641060, Lj4g3v2641110, Lj4g3v2655220,
Lj4g3v2655230, Lj4g3v2678610, Lj4g3v2690720, Lj4g3v2691820, Lj4g3v2691860, Lj4g3v2692070, Lj4g3v2692350, Lj4g3v2704640, Lj4g3v2704660, Lj4g3v2704750, Lj4g3v2704760, Lj4g3v2704870, Lj4g3v2717000, Lj4g3v2717070, Lj4g3v2717150, Lj4g3v2728250, Lj4g3v2728260, Lj4g3v2730440, Lj4g3v2731450, Lj4g3v2742850, Lj4g3v2742920, Lj4g3v2754280, Lj4g3v2754350, Lj4g3v2754430, Lj4g3v2765490,
Lj4g3v2775550, Lj4g3v2775620, Lj4g3v2785670, Lj4g3v2785730, Lj4g3v2785790, Lj4g3v2785800, Lj4g3v2789210, Lj4g3v2789350, Lj4g3v2799390, Lj4g3v2801610, Lj4g3v2803790, Lj4g3v2803800, Lj4g3v2819940, Lj4g3v2819960, Lj4g3v2820010, Lj4g3v2820050, Lj4g3v2821250, Lj4g3v2824380, Lj4g3v2824390, Lj4g3v2827940, Lj4g3v2846180, Lj4g3v2846200, Lj4g3v2846260, Lj4g3v2846340, Lj4g3v2860600,
Lj4g3v2860610, Lj4g3v2882030, Lj4g3v2882040, Lj4g3v2882260, Lj4g3v2883300, Lj4g3v2895420, Lj4g3v2915440, Lj4g3v2917560, Lj4g3v2917570, Lj4g3v2917640, Lj4g3v2949950, Lj4g3v2949960, Lj4g3v2951130, Lj4g3v2951190, Lj4g3v2962340, Lj4g3v2963440, Lj4g3v2963450, Lj4g3v2963540, Lj4g3v2975820, Lj4g3v2975830, Lj4g3v2976910, Lj4g3v2978970, Lj4g3v2989060, Lj4g3v3002350, Lj4g3v3002590,
Lj4g3v3003930, Lj4g3v3014350, Lj4g3v3014360, Lj4g3v3014480, Lj4g3v3014580, Lj4g3v3014590, Lj4g3v3014750, Lj4g3v3015130, Lj4g3v3019480, Lj4g3v3020520, Lj4g3v3043820, Lj4g3v3059260, Lj4g3v3061540, Lj4g3v3093840, Lj4g3v3093940, Lj4g3v3099180, Lj4g3v3099190, Lj4g3v3099230, Lj4g3v3099240, Lj4g3v3099320, Lj4g3v3112910, Lj4g3v3113490, Lj4g3v3113650, Lj4g3v3113780, Lj4g3v3113870,
Lj4g3v3114070, Lj4g3v3114550, Lj4g3v3114850, Lj4g3v3114860, Lj4g3v3115030, Lj5g3v0035380, Lj5g3v0065670, Lj5g3v0067740, Lj5g3v0068790, Lj5g3v0085030, Lj5g3v0085130, Lj5g3v0085150, Lj5g3v0085160, Lj5g3v0091590, Lj5g3v0106010, Lj5g3v0106020, Lj5g3v0108630, Lj5g3v0108660, Lj5g3v0108670, Lj5g3v0108710, Lj5g3v0110920, Lj5g3v0110930, Lj5g3v0122160, Lj5g3v0155470, Lj5g3v0186640,
Lj5g3v0197030, Lj5g3v0218100, Lj5g3v0218110, Lj5g3v0243280, Lj5g3v0243290, Lj5g3v0255700, Lj5g3v0255810, Lj5g3v0279370, Lj5g3v0290600, Lj5g3v0290710, Lj5g3v0296080, Lj5g3v0296090, Lj5g3v0308900, Lj5g3v0308940, Lj5g3v0310150, Lj5g3v0321370, Lj5g3v0348750, Lj5g3v0369970, Lj5g3v0391170, Lj5g3v0391450, Lj5g3v0391460, Lj5g3v0403740, Lj5g3v0404930, Lj5g3v0406130, Lj5g3v0409290,
Lj5g3v0433700, Lj5g3v0433750, Lj5g3v0434860, Lj5g3v0444870, Lj5g3v0465960, Lj5g3v0466010, Lj5g3v0466020, Lj5g3v0468090, Lj5g3v0483850, Lj5g3v0507970, Lj5g3v0508050, Lj5g3v0508150, Lj5g3v0508240, Lj5g3v0509670, Lj5g3v0510720, Lj5g3v0510950, Lj5g3v0510980, Lj5g3v0511010, Lj5g3v0525270, Lj5g3v0526320, Lj5g3v0526400, Lj5g3v0526440, Lj5g3v0526580, Lj5g3v0528720, Lj5g3v0528760,
Lj5g3v0528780, Lj5g3v0528980, Lj5g3v0529050, Lj5g3v0529080, Lj5g3v0529250, Lj5g3v0529290, Lj5g3v0529300, Lj5g3v0529510, Lj5g3v0539630, Lj5g3v0539690, Lj5g3v0539790, Lj5g3v0540110, Lj5g3v0554340, Lj5g3v0575460, Lj5g3v0586540, Lj5g3v0586570, Lj5g3v0586870, Lj5g3v0612020, Lj5g3v0612050, Lj5g3v0614810, Lj5g3v0615030, Lj5g3v0615060, Lj5g3v0615220, Lj5g3v0615230, Lj5g3v0615260,
Lj5g3v0615320, Lj5g3v0615340, Lj5g3v0615360, Lj5g3v0615370, Lj5g3v0615470, Lj5g3v0615720, Lj5g3v0615730, Lj5g3v0615750, Lj5g3v0615760, Lj5g3v0615770, Lj5g3v0616160, Lj5g3v0626650, Lj5g3v0627050, Lj5g3v0641390, Lj5g3v0642670, Lj5g3v0642680, Lj5g3v0659460, Lj5g3v0659590, Lj5g3v0659610, Lj5g3v0659620, Lj5g3v0659640, Lj5g3v0659890, Lj5g3v0670090, Lj5g3v0670120, Lj5g3v0670420.2,
Lj5g3v0670480, Lj5g3v0681030, Lj5g3v0681050, Lj5g3v0692300, Lj5g3v0705410, Lj5g3v0706460, Lj5g3v0706670, Lj5g3v0710870, Lj5g3v0710960, Lj5g3v0711170, Lj5g3v0712250, Lj5g3v0712310, Lj5g3v0712320, Lj5g3v0724730, Lj5g3v0724740, Lj5g3v0746920, Lj5g3v0746930, Lj5g3v0747050, Lj5g3v0747060, Lj5g3v0780680, Lj5g3v0780690, Lj5g3v0780800, Lj5g3v0791870, Lj5g3v0802980, Lj5g3v0802990,
Lj5g3v0817380, Lj5g3v0817400, Lj5g3v0817580, Lj5g3v0817590, Lj5g3v0817640, Lj5g3v0838850, Lj5g3v0840950, Lj5g3v0841040, Lj5g3v0841190, Lj5g3v0841210, Lj5g3v0841250, Lj5g3v0845680, Lj5g3v0855710, Lj5g3v0855720, Lj5g3v0855830, Lj5g3v0855840, Lj5g3v0855860, Lj5g3v0868260, Lj5g3v0868290, Lj5g3v0871970, Lj5g3v0875350, Lj5g3v0875400, Lj5g3v0878190, Lj5g3v0878210, Lj5g3v0878230,
Lj5g3v0878250, Lj5g3v0878310, Lj5g3v0878370, Lj5g3v0878390, Lj5g3v0890560, Lj5g3v0890580, Lj5g3v0890590, Lj5g3v0890620, Lj5g3v0900880, Lj5g3v0921000, Lj5g3v0921080, Lj5g3v0921260, Lj5g3v0962330, Lj5g3v0962360, Lj5g3v0962640, Lj5g3v0962680, Lj5g3v0962730, Lj5g3v0962740, Lj5g3v0962760, Lj5g3v0962850.2, Lj5g3v0962950, Lj5g3v0963060, Lj5g3v0963070, Lj5g3v0963140, Lj5g3v0963180,
Lj5g3v0963200, Lj5g3v0963220, Lj5g3v0975280, Lj5g3v0975430, Lj5g3v0975480, Lj5g3v0975580, Lj5g3v0975610, Lj5g3v0975620, Lj5g3v0975660, Lj5g3v0975930, Lj5g3v0977410, Lj5g3v0988570, Lj5g3v0988580, Lj5g3v0998850, Lj5g3v1003370, Lj5g3v1003420, Lj5g3v1003480, Lj5g3v1003550, Lj5g3v1003580, Lj5g3v1003970, Lj5g3v1004070, Lj5g3v1004100, Lj5g3v1004280, Lj5g3v1004290, Lj5g3v1004310,
Lj5g3v1004390, Lj5g3v1004400, Lj5g3v1014570, Lj5g3v1014750, Lj5g3v1014970, Lj5g3v1015080, Lj5g3v1015380, Lj5g3v1015440, Lj5g3v1015480, Lj5g3v1015490, Lj5g3v1015570, Lj5g3v1015580, Lj5g3v1015760, Lj5g3v1015790, Lj5g3v1015800, Lj5g3v1015850, Lj5g3v1017010, Lj5g3v1050310, Lj5g3v1062390, Lj5g3v1062400, Lj5g3v1062470, Lj5g3v1062550, Lj5g3v1073710, Lj5g3v1073860, Lj5g3v1073890,
Lj5g3v1094990, Lj5g3v1097030, Lj5g3v1097060, Lj5g3v1117120, Lj5g3v1117180, Lj5g3v1117260, Lj5g3v1118390, Lj5g3v1129500, Lj5g3v1129610, Lj5g3v1129640, Lj5g3v1129660, Lj5g3v1131870, Lj5g3v1131880, Lj5g3v1131890, Lj5g3v1145130, Lj5g3v1145170, Lj5g3v1145180, Lj5g3v1170980, Lj5g3v1174300, Lj5g3v1174390, Lj5g3v1174490, Lj5g3v1176750, Lj5g3v1176890, Lj5g3v1176900, Lj5g3v1176930,
Lj5g3v1177000, Lj5g3v1177030, Lj5g3v1187050, Lj5g3v1204480, Lj5g3v1206600, Lj5g3v1206610, Lj5g3v1206640, Lj5g3v1207860, Lj5g3v1207870, Lj5g3v1207950, Lj5g3v1207960, Lj5g3v1208000, Lj5g3v1208100, Lj5g3v1208140, Lj5g3v1208310, Lj5g3v1222620, Lj5g3v1224660, Lj5g3v1236720, Lj5g3v1262970, Lj5g3v1302280, Lj5g3v1314560, Lj5g3v1314600, Lj5g3v1326730, Lj5g3v1326740, Lj5g3v1341880,
Lj5g3v1341890, Lj5g3v1341900, Lj5g3v1341910, Lj5g3v1354030, Lj5g3v1355040, Lj5g3v1355060, Lj5g3v1359450, Lj5g3v1371540, Lj5g3v1381580, Lj5g3v1401630, Lj5g3v1402640, Lj5g3v1412910, Lj5g3v1412930, Lj5g3v1412950, Lj5g3v1412970, Lj5g3v1414140, Lj5g3v1415300, Lj5g3v1427710, Lj5g3v1429010, Lj5g3v1463400, Lj5g3v1497820, Lj5g3v1497960, Lj5g3v1498060, Lj5g3v1498070, Lj5g3v1498160,
Lj5g3v1498300, Lj5g3v1498360, Lj5g3v1500420, Lj5g3v1513570, Lj5g3v1516740, Lj5g3v1516760, Lj5g3v1530030, Lj5g3v1533310, Lj5g3v1533320, Lj5g3v1533410, Lj5g3v1533440, Lj5g3v1534560, Lj5g3v1548730, Lj5g3v1548760, Lj5g3v1548850, Lj5g3v1562120, Lj5g3v1575180, Lj5g3v1598300, Lj5g3v1598490, Lj5g3v1599630, Lj5g3v1600780, Lj5g3v1602050, Lj5g3v1602340, Lj5g3v1602440, Lj5g3v1605530,
Lj5g3v1605540, Lj5g3v1605690, Lj5g3v1615820, Lj5g3v1631050, Lj5g3v1681450, Lj5g3v1692530, Lj5g3v1696730, Lj5g3v1696800, Lj5g3v1696840, Lj5g3v1696960, Lj5g3v1697520, Lj5g3v1698960, Lj5g3v1699120, Lj5g3v1699130, Lj5g3v1699360, Lj5g3v1700490, Lj5g3v1722610, Lj5g3v1722660, Lj5g3v1737150, Lj5g3v1749320, Lj5g3v1774580, Lj5g3v1774950, Lj5g3v1774960, Lj5g3v1793420, Lj5g3v1796820,
Lj5g3v1796830, Lj5g3v1808060, Lj5g3v1811100, Lj5g3v1811580, Lj5g3v1811600, Lj5g3v1814930, Lj5g3v1815060, Lj5g3v1816260, Lj5g3v1817300, Lj5g3v1827350, Lj5g3v1853080, Lj5g3v1853250, Lj5g3v1864530, Lj5g3v1864550, Lj5g3v1865710, Lj5g3v1871840, Lj5g3v1872910, Lj5g3v1873080, Lj5g3v1873090, Lj5g3v1888370, Lj5g3v1900620, Lj5g3v1900630, Lj5g3v1902660, Lj5g3v1903690, Lj5g3v1903700,
Lj5g3v1913730, Lj5g3v1913740, Lj5g3v1913750, Lj5g3v1913870, Lj5g3v1913890, Lj5g3v1913910, Lj5g3v1913960, Lj5g3v1913970, Lj5g3v1913980, Lj5g3v1913990, Lj5g3v1914100, Lj5g3v1927310, Lj5g3v1927340, Lj5g3v1927380, Lj5g3v1950860, Lj5g3v1957020, Lj5g3v1960140, Lj5g3v1999030, Lj5g3v1999130, Lj5g3v1999140, Lj5g3v2013430, Lj5g3v2013630, Lj5g3v2013810, Lj5g3v2013820, Lj5g3v2013890,
Lj5g3v2013900, Lj5g3v2027190, Lj5g3v2027250, Lj5g3v2029430, Lj5g3v2029440, Lj5g3v2029530, Lj5g3v2031900, Lj5g3v2045080, Lj5g3v2045090, Lj5g3v2045140, Lj5g3v2045240, Lj5g3v2045280, Lj5g3v2045370, Lj5g3v2045380, Lj5g3v2045700, Lj5g3v2045770, Lj5g3v2045810, Lj5g3v2045820, Lj5g3v2045980, Lj5g3v2046000, Lj5g3v2057440, Lj5g3v2057520, Lj5g3v2060740, Lj5g3v2060750, Lj5g3v2060770,
Lj5g3v2060780, Lj5g3v2060790, Lj5g3v2060960, Lj5g3v2078240, Lj5g3v2088330, Lj5g3v2099700, Lj5g3v2099710, Lj5g3v2099750, Lj5g3v2111940, Lj5g3v2111950, Lj5g3v2111980, Lj5g3v2111990, Lj5g3v2112330, Lj5g3v2113370, Lj5g3v2113380, Lj5g3v2133650, Lj5g3v2133720, Lj5g3v2133820, Lj5g3v2146940, Lj5g3v2153860, Lj5g3v2166030, Lj5g3v2166270, Lj5g3v2167310, Lj5g3v2169550, Lj5g3v2179690,
Lj5g3v2179890, Lj5g3v2179980, Lj5g3v2182250, Lj5g3v2182420, Lj5g3v2182560, Lj5g3v2182570, Lj5g3v2182580, Lj5g3v2183650, Lj5g3v2183660, Lj5g3v2183720, Lj5g3v2216090, Lj5g3v2218230, Lj5g3v2220280, Lj5g3v2237550, Lj5g3v2237560, Lj5g3v2237620, Lj5g3v2240890, Lj5g3v2240900, Lj5g3v2241100, Lj5g3v2241140, Lj5g3v2241150, Lj5g3v2244630, Lj5g3v2244670, Lj5g3v2245950, Lj5g3v2258320,
Lj5g3v2258380, Lj5g3v2258390, Lj5g3v2258540, Lj5g3v2258610, Lj5g3v2260750, Lj5g3v2288540, Lj5g3v2288560, Lj5g3v2288670, Lj5g3v2288870, Lj5g3v2288950, Lj5g3v2297790, Lj5g3v2297860, Lj5g3v2297870, Lj5g3v2298050, Lj5g3v2298090, Lj5g3v2298240, Lj5g3v2298250, Lj5g3v2300380, Lj5g3v2302870, Lj5g3v2302880, Lj6g3v0000070, Lj6g3v0000080, Lj6g3v0003410, Lj6g3v0014540, Lj6g3v0024570,
Lj6g3v0030020, Lj6g3v0040350, Lj6g3v0057840, Lj6g3v0057890, Lj6g3v0072110, Lj6g3v0096470, Lj6g3v0109700, Lj6g3v0109740, Lj6g3v0132840, Lj6g3v0156040, Lj6g3v0156050, Lj6g3v0156060, Lj6g3v0156080, Lj6g3v0169280, Lj6g3v0183680, Lj6g3v0183690, Lj6g3v0184470, Lj6g3v0216900, Lj6g3v0217000, Lj6g3v0217170, Lj6g3v0227340, Lj6g3v0227430, Lj6g3v0258720, Lj6g3v0270780, Lj6g3v0291920,
Lj6g3v0291970, Lj6g3v0315180, Lj6g3v0327420, Lj6g3v0338480, Lj6g3v0367980, Lj6g3v0390110, Lj6g3v0410510, Lj6g3v0413690, Lj6g3v0423840, Lj6g3v0433850, Lj6g3v0433900, Lj6g3v0435090, Lj6g3v0435110, Lj6g3v0437190, Lj6g3v0437330, Lj6g3v0440050, Lj6g3v0450070, Lj6g3v0450090, Lj6g3v0463420, Lj6g3v0463430, Lj6g3v0466660, Lj6g3v0468520, Lj6g3v0469660, Lj6g3v0486210, Lj6g3v0508400,
Lj6g3v0521530, Lj6g3v0521650, Lj6g3v0521680, Lj6g3v0521690, Lj6g3v0521760, Lj6g3v0522770, Lj6g3v0523820, Lj6g3v0523920, Lj6g3v0524080, Lj6g3v0527270, Lj6g3v0528380, Lj6g3v0528450, Lj6g3v0528460, Lj6g3v0551660, Lj6g3v0574600, Lj6g3v0574850, Lj6g3v0574860, Lj6g3v0574990, Lj6g3v0575010, Lj6g3v0607160, Lj6g3v0607170, Lj6g3v0607180, Lj6g3v0607200, Lj6g3v0607210, Lj6g3v0607220,
Lj6g3v0607230, Lj6g3v0609540, Lj6g3v0609860, Lj6g3v0609870, Lj6g3v0635240, Lj6g3v0635270, Lj6g3v0635320, Lj6g3v0647490, Lj6g3v0647520, Lj6g3v0647530, Lj6g3v0657930, Lj6g3v0669970, Lj6g3v0673180, Lj6g3v0714540, Lj6g3v0716620, Lj6g3v0727650, Lj6g3v0727900, Lj6g3v0727910, Lj6g3v0753130, Lj6g3v0753160, Lj6g3v0753250, Lj6g3v0758880, Lj6g3v0760230, Lj6g3v0773910, Lj6g3v0776000,
Lj6g3v0776020, Lj6g3v0776080, Lj6g3v0776090, Lj6g3v0777260, Lj6g3v0778630, Lj6g3v0778640, Lj6g3v0778680, Lj6g3v0778700, Lj6g3v0779870, Lj6g3v0802130, Lj6g3v0815560, Lj6g3v0815600, Lj6g3v0815740, Lj6g3v0815830, Lj6g3v0819030, Lj6g3v0819150, Lj6g3v0820380, Lj6g3v0830410, Lj6g3v0857760, Lj6g3v0857770, Lj6g3v0857780, Lj6g3v0857790, Lj6g3v0857800, Lj6g3v0857930, Lj6g3v0857940,
Lj6g3v0896440, Lj6g3v0896530, Lj6g3v0896540, Lj6g3v0898630, Lj6g3v0898640, Lj6g3v0920350, Lj6g3v0920370, Lj6g3v0920380, Lj6g3v0920730, Lj6g3v0920910, Lj6g3v0920920, Lj6g3v0922040, Lj6g3v0922050, Lj6g3v0922170, Lj6g3v0925660, Lj6g3v0925720, Lj6g3v0925810, Lj6g3v0925890, Lj6g3v0925900, Lj6g3v0927120, Lj6g3v0927330, Lj6g3v0927350, Lj6g3v0927440, Lj6g3v0927460, Lj6g3v0927480,
Lj6g3v0927680, Lj6g3v0927700, Lj6g3v0928860, Lj6g3v0928970, Lj6g3v0933450, Lj6g3v0933460, Lj6g3v0933540, Lj6g3v0933550, Lj6g3v0934810, Lj6g3v0937040, Lj6g3v0938070, Lj6g3v0938090, Lj6g3v0959360, Lj6g3v0959400, Lj6g3v1008140, Lj6g3v1008160, Lj6g3v1018460, Lj6g3v1018510, Lj6g3v1028680, Lj6g3v1038780, Lj6g3v1038790, Lj6g3v1038810, Lj6g3v1048880, Lj6g3v1049080, Lj6g3v1050190,
Lj6g3v1065730, Lj6g3v1065850, Lj6g3v1065890, Lj6g3v1066040, Lj6g3v1067110, Lj6g3v1077140, Lj6g3v1077170, Lj6g3v1077310, Lj6g3v1077310.2, Lj6g3v1077360, Lj6g3v1077380, Lj6g3v1077620, Lj6g3v1077980, Lj6g3v1078000, Lj6g3v1078150, Lj6g3v1078160, Lj6g3v1078170, Lj6g3v1078240, Lj6g3v1088830, Lj6g3v1089020, Lj6g3v1090150, Lj6g3v1092220, Lj6g3v1093280, Lj6g3v1093290, Lj6g3v1093400,
Lj6g3v1093410, Lj6g3v1093540, Lj6g3v1093580, Lj6g3v1093660, Lj6g3v1093710, Lj6g3v1104910, Lj6g3v1104990, Lj6g3v1116220, Lj6g3v1126240, Lj6g3v1138520, Lj6g3v1138630, Lj6g3v1139650, Lj6g3v1162870, Lj6g3v1162930, Lj6g3v1174050, Lj6g3v1177320, Lj6g3v1201210, Lj6g3v1211500, Lj6g3v1211800, Lj6g3v1211840, Lj6g3v1211960, Lj6g3v1214010, Lj6g3v1249670, Lj6g3v1302890, Lj6g3v1302900,
Lj6g3v1302920, Lj6g3v1302940, Lj6g3v1302970, Lj6g3v1302990, Lj6g3v1313040, Lj6g3v1313050, Lj6g3v1318560, Lj6g3v1319710, Lj6g3v1333050, Lj6g3v1333160, Lj6g3v1333190, Lj6g3v1355440, Lj6g3v1356520, Lj6g3v1358620, Lj6g3v1368640, Lj6g3v1369690, Lj6g3v1372070, Lj6g3v1372090, Lj6g3v1382230, Lj6g3v1392450, Lj6g3v1392490, Lj6g3v1392500, Lj6g3v1413760, Lj6g3v1415950, Lj6g3v1416990,
Lj6g3v1422180, Lj6g3v1443340, Lj6g3v1443350, Lj6g3v1443360, Lj6g3v1443470, Lj6g3v1448670, Lj6g3v1463950, Lj6g3v1463960, Lj6g3v1468240, Lj6g3v1468260, Lj6g3v1513750, Lj6g3v1513780, Lj6g3v1549230, Lj6g3v1559260, Lj6g3v1559330, Lj6g3v1559340, Lj6g3v1573470, Lj6g3v1589760, Lj6g3v1618280, Lj6g3v1618350, Lj6g3v1629470, Lj6g3v1629720, Lj6g3v1653290, Lj6g3v1676430, Lj6g3v1689490,
Lj6g3v1690540, Lj6g3v1691050, Lj6g3v1691200, Lj6g3v1691320, Lj6g3v1691350, Lj6g3v1692380, Lj6g3v1692400, Lj6g3v1692520, Lj6g3v1692530, Lj6g3v1692720, Lj6g3v1693220, Lj6g3v1693570, Lj6g3v1707240, Lj6g3v1708470, Lj6g3v1722670, Lj6g3v1742790, Lj6g3v1752960, Lj6g3v1753330, Lj6g3v1753390, Lj6g3v1754520, Lj6g3v1776640, Lj6g3v1787880, Lj6g3v1790930, Lj6g3v1791970, Lj6g3v1812040,
Lj6g3v1812050, Lj6g3v1812140, Lj6g3v1812180, Lj6g3v1823200, Lj6g3v1825290, Lj6g3v1879910, Lj6g3v1879980, Lj6g3v1880000, Lj6g3v1880020, Lj6g3v1880030, Lj6g3v1880040, Lj6g3v1887830, Lj6g3v1887840, Lj6g3v1887860, Lj6g3v1887880, Lj6g3v1887890, Lj6g3v1887920, Lj6g3v1898140, Lj6g3v1898160, Lj6g3v1898170, Lj6g3v1898190, Lj6g3v1915620, Lj6g3v1915740, Lj6g3v1915750, Lj6g3v1915920,
Lj6g3v1918230, Lj6g3v1933980, Lj6g3v1934000, Lj6g3v1934030, Lj6g3v1946330, Lj6g3v1965300, Lj6g3v1966340, Lj6g3v1984410, Lj6g3v1984560, Lj6g3v1984640, Lj6g3v1995790, Lj6g3v1995870, Lj6g3v2006140, Lj6g3v2006300, Lj6g3v2006440, Lj6g3v2006620, Lj6g3v2007180, Lj6g3v2017350, Lj6g3v2017370, Lj6g3v2017380, Lj6g3v2017570, Lj6g3v2018670, Lj6g3v2043190, Lj6g3v2043280, Lj6g3v2044490,
Lj6g3v2044660, Lj6g3v2055760, Lj6g3v2056780, Lj6g3v2056800, Lj6g3v2078170, Lj6g3v2078180, Lj6g3v2080270, Lj6g3v2081390, Lj6g3v2082410, Lj6g3v2082420, Lj6g3v2082560, Lj6g3v2105740, Lj6g3v2116880, Lj6g3v2130150, Lj6g3v2168660, Lj6g3v2171910, Lj6g3v2192090, Lj6g3v2192130, Lj6g3v2192220, Lj6g3v2192230, Lj6g3v2192280, Lj6g3v2193410, Lj6g3v2193440, Lj6g3v2193500, Lj6g3v2203700,
Lj6g3v2218170, Lj6g3v2218190, Lj6g3v2218250, Lj6g3v2218270, Lj6g3v2218320, Lj6g3v2218330, Lj6g3v2218780, Lj6g3v2221950, Lj6g3v2245570, Lj6g3v2245590, Lj6g3v2255750, Lj6g3v2272070, Lj6g3v2272080, Lj6g3v2274350, Lj6g3v2274870, Lj6g3v2275070, Lj6g3v2275180, Lj6g3v2275240, Lj6g3v2287380

Regulon: Lj1g3v2139690 targets
